# Biosynthesis of vancomycin group antibiotics - Streptomyces lincolnensis
KEGG pathway sls01055
Organism: Streptomyces lincolnensis (Prokaryotes > Bacteria > Actinomycetota > Streptomyces)
Projected from a reference pathway through KEGG orthologs, so not all of it need apply to this organism.
Class: Metabolism > Metabolism of terpenoids and polyketides

[Reactions]
- dTDP-glucose => dTDP-4-oxo-6-deoxy-D-glucose. dTDP-glucose <=> dTDP-4-oxo-6-deoxy-D-glucose + H2O (R06513, EC 4.2.1.46). Catalysed by dTDP-glucose 4,6-dehydratase: SLINC_0555, SLINC_2998, SLINC_7749.

[Other genes on the map]
- SLINC_7264: halogenase [K16431; EC 1.14.19.-]
- SLINC_0863: glycosyl transferase, UDP-glucuronosyltransferase [K16444; EC 2.4.1.310]
